Glycerol degradation via glycerol kinase pathway in Arthrobacter crusticola

Class: Polyol metabolism. Proteins placed by automatic annotation (unreviewed entries).

Sub-pathway: sn-glycerol 3-phosphate from glycerol
Step 1 of 1: glycerol kinase (EC 2.7.1.30). Genes: glpK (E2F48_01930, A0A4R5U2P5)
  glycerol + ATP = sn-glycerol 3-phosphate + ADP + H(+) [RHEA:21644]
